Ascorbate and aldarate metabolism - Stenotrophomonas maltophilia K279a
KEGG pathway sml00053
Organism: Stenotrophomonas maltophilia K279a (Prokaryotes > Bacteria > other Gammaproteobacteria > Stenotrophomonas)
Derived from the reference map by orthology, which does not show that the pathway is active here.
Class: Metabolism > Carbohydrate metabolism

[UDP-GlcA/GalA biosynthesis, UDP-Glc => UDP-GlcA => UDP-GalA (module M00999, complete in this genome)]
1. UDP-glucose => UDP-glucuronate. UDP-glucose + H2O + 2 NAD+ <=> UDP-glucuronate + 2 NADH + 2 H+ (R00286, EC 1.1.1.22). Catalysed by UDPglucose 6-dehydrogenase: Smlt3181.
2. UDP-glucuronate <=> UDP-D-galacturonate (R01385, EC 5.1.3.6). Catalysed by UDP-glucuronate 4-epimerase: Smlt4612.

[Further reactions]
L-Galactose => L-Galactono-1,4-lactone. L-Galactose + NAD+ <=> L-Galactono-1,4-lactone + NADH + H+ (R07675, EC 1.1.1.122). Catalysed by D-threo-aldose 1-dehydrogenase: putative dehydrogenase (Smlt1679).

[Compounds on the reference map, across all species]
Pyruvate; 2-Oxoglutarate; UDP-glucose; Ascorbate; GDP-mannose; myo-Inositol; UDP-glucuronate; D-Glucuronate; D-Arabinose; D-Xylulose 5-phosphate; L-Arabinose; D-Galacturonate; 2,5-Dioxopentanoate; L-Arabinonate; D-Tagaturonate; UDP-D-galacturonate; 3-Dehydro-L-gulonate; D-Arabinono-1,4-lactone; 5-Dehydro-4-deoxy-D-glucarate; 2-Dehydro-3-deoxy-L-arabinonate; L-Gulonate; D-Glucarate; D-Arabinonate; D-Galactarate; L-Gulono-1,4-lactone; Monodehydroascorbate; L-Ribulose 5-phosphate; L-Arabinono-1,4-lactone; L-Galactono-1,4-lactone; 2-Hydroxy-3-oxopropanoate; Threonate; L-Galactose; GDP-L-galactose; D-Glucuronolactone; beta-D-Glucuronoside; 3-Dehydro-L-threonate; L-xylo-Hexulonolactone; L-Xylulose 5-phosphate; 2-Dehydro-3-deoxy-D-xylonate; 2-Dehydro-3-deoxy-D-glucarate; 1-Phospho-alpha-D-galacturonate; (4R,5S)-4,5,6-Trihydroxy-2,3-dioxohexanoate; D-Glucuronate 1-phosphate; L-Xylonate; L-Lyxonate; Dehydroascorbate; Dehydro-D-arabinono-1,4-lactone; 3-Dehydro-L-gulonate 6-phosphate; L-Gulose; L-Gulose 1-phosphate; GDP-L-gulose; beta-L-Galactose 1-phosphate; L-Galactonate; L-Ascorbate 6-phosphate; D-Galactaro-1,5-lactone; D-Galactaro-1,4-lactone; L-Galactono-1,5-lactone

[Modules complete in this genome]
UDP-GlcA/GalA biosynthesis, UDP-Glc => UDP-GlcA => UDP-GalA (M00999)

[Related pathways]
Citrate cycle (TCA cycle); Pentose and glucuronate interconversions; Fructose and mannose metabolism; Amino sugar and nucleotide sugar metabolism; Glyoxylate and dicarboxylate metabolism
